Membrane Lipid Metabolism in Azotobacter vinelandii CA
Subsystem of EMBL GEMs Azotobacter vinelandii CA, a genome-scale metabolic model of Azotobacter vinelandii CA. It holds 49 reactions and 30 genes.
The model file names no subsystems; reactions are grouped by the subsystem or pathway that their identifiers have in BiGG, VMH, KEGG or MetaCyc, so a group may be only a fragment of its pathway.

- Butanoyl-CoA + FAD ⇌ Crotonoyl-CoA + FADH2 in the cytosol. Acyl-CoA dehydrogenase (butanoyl-CoA) (EC 1.3.99.3), encoded by ACZ5DL_RS18665 or ACZ5DL_RS16420 or ACZ5DL_RS15485 or ACZ5DL_RS02020 or ACZ5DL_RS19295.
- (S)-3-Hydroxybutanoyl-CoA ⇌ Crotonoyl-CoA + H2O in the cytosol. 3-hydroxyacyl-CoA dehydratase (3-hydroxybutanoyl-CoA) (EC 4.2.1.55), encoded by ACZ5DL_RS18650 or fadB or fadB or ACZ5DL_RS15500.
- FAD + Hexanoyl-CoA (n-C6:0CoA) ⇌ FADH2 + Trans-Hex-2-enoyl-CoA in the cytosol. Acyl-CoA dehydrogenase (hexanoyl-CoA) (EC 1.3.99.3), encoded by ACZ5DL_RS18665 or ACZ5DL_RS16420 or ACZ5DL_RS15485 or ACZ5DL_RS02020 or ACZ5DL_RS19295.
- (S)-3-Hydroxyhexanoyl-CoA ⇌ H2O + Trans-Hex-2-enoyl-CoA in the cytosol. 3-hydroxyacyl-CoA dehydratase (3-hydroxyhexanoyl-CoA) (EC 4.2.1.74), encoded by ACZ5DL_RS18650 or fadB or fadB or ACZ5DL_RS17330.
- FAD + Octanoyl-CoA (n-C8:0CoA) ⇌ FADH2 + Trans-Oct-2-enoyl-CoA in the cytosol. Acyl-CoA dehydrogenase (octanoyl-CoA) (EC 1.3.99.3), encoded by ACZ5DL_RS16420 or ACZ5DL_RS15485 or ACZ5DL_RS02020 or ACZ5DL_RS19295.
- (S)-3-Hydroxyoctanoyl-CoA ⇌ H2O + Trans-Oct-2-enoyl-CoA in the cytosol. 3-hydroxyacyl-CoA dehydratase (3-hydroxyoctanoyl-CoA) (EC 4.2.1.74), encoded by ACZ5DL_RS18650 or fadB or fadB or ACZ5DL_RS17330.
- Dodecanoyl-CoA (n-C12:0CoA) + FAD → Trans-Dodec-2-enoyl-CoA + FADH2 in the cytosol. Acyl-CoA dehydrogenase (dodecanoyl-CoA) (EC 1.3.99.3), encoded by ACZ5DL_RS16420 or ACZ5DL_RS15485 or ACZ5DL_RS02020 or ACZ5DL_RS19295.
- (S)-3-Hydroxydodecanoyl-CoA ⇌ Trans-Dodec-2-enoyl-CoA + H2O in the cytosol. 3-hydroxyacyl-CoA dehydratase (3-hydroxydodecanoyl-CoA) (EC 4.2.1.74), encoded by ACZ5DL_RS18650 or fadB or fadB.
- FAD + Tetradecanoyl-CoA (n-C14:0CoA) ⇌ FADH2 + Trans-Tetradec-2-enoyl-CoA in the cytosol. Acyl-CoA dehydrogenase (tetradecanoyl-CoA) (EC 1.3.99.3), encoded by ACZ5DL_RS16420 or ACZ5DL_RS15485 or ACZ5DL_RS02020 or ACZ5DL_RS19295.
- Tetradecenoyl-CoA (n-C14:1CoA) ⇌ Trans-Tetradec-2-enoyl-CoA in the cytosol. 3-cis-2-trans-enoyl-CoA isomerase (EC 5.3.3.8), encoded by fadB or ACZ5DL_RS23980.
- (S)-3-Hydroxytetradecanoyl-CoA ⇌ H2O + Trans-Tetradec-2-enoyl-CoA in the cytosol. 3-hydroxyacyl-CoA dehydratase (3-hydroxytetradecanoyl-CoA) (EC 4.2.1.74), encoded by ACZ5DL_RS18650 or fadB or fadB or ACZ5DL_RS17330.
- FAD + Stearoyl-CoA (n-C18:0CoA) ⇌ FADH2 + Trans-Octadec-2-enoyl-CoA in the cytosol. Acyl-CoA dehydrogenase (octadecanoyl-CoA), encoded by ACZ5DL_RS15485 or ACZ5DL_RS02020 or ACZ5DL_RS19295.
- Octadecenoyl-CoA (n-C18:1CoA) ⇌ Trans-Octadec-2-enoyl-CoA in the cytosol. 3-cis-2-trans-enoyl-CoA isomerase (EC 5.3.3.8), encoded by fadB or ACZ5DL_RS23980.
- (S)-3-Hydroxyoctadecanoyl-CoA ⇌ H2O + Trans-Octadec-2-enoyl-CoA in the cytosol. 3-hydroxyacyl-CoA dehydratase (3-hydroxyoctadecanoyl-CoA) (EC 4.2.1.134), encoded by fadB.
- Hexadecenoyl-CoA (n-C16:1CoA) ⇌ Trans-Hexadec-2-enoyl-CoA in the cytosol. 3-cis-2-trans-enoyl-CoA isomerase (EC 5.3.3.8), encoded by fadB or ACZ5DL_RS23980.
- FAD + Palmitoyl-CoA (n-C16:0CoA) ⇌ FADH2 + Trans-Hexadec-2-enoyl-CoA in the cytosol. Acyl-CoA dehydrogenase (hexadecanoyl-CoA) (EC 1.3.99.3), encoded by ACZ5DL_RS16420 or ACZ5DL_RS15485 or ACZ5DL_RS02020 or ACZ5DL_RS19295.
- (S)-3-Hydroxyhexadecanoyl-CoA ⇌ H2O + Trans-Hexadec-2-enoyl-CoA in the cytosol. 3-hydroxyacyl-CoA dehydratase (3-hydroxyhexadecanoyl-CoA) (EC 4.2.1.74), encoded by ACZ5DL_RS18650 or fadB or fadB or ACZ5DL_RS17330.
- 2 Acetyl-CoA ⇌ Acetoacetyl-CoA + CoA in the cytosol. Acetyl-CoA C-acetyltransferase (EC 2.3.1.9), encoded by bktB or ACZ5DL_RS15495 or ACZ5DL_RS13235 or ACZ5DL_RS12590 or ACZ5DL_RS24020.
- Acetoacetyl-CoA + H+ + NADH ⇌ (S)-3-Hydroxybutanoyl-CoA + NAD+ in the cytosol. 3-hydroxyacyl-CoA dehydrogenase (acetoacetyl-CoA) (EC 1.1.1.35), encoded by fadB or ACZ5DL_RS11835.
- (S)-3-Hydroxybutanoyl-CoA + NAD+ → Acetoacetyl-CoA + H+ + NADH in the cytosol. 3-hydroxyacyl-CoA dehydrogenase (acetoacetyl-CoA) (EC 1.1.1.35), encoded by ACZ5DL_RS20155 or fadB or fadB or ACZ5DL_RS15500 or ACZ5DL_RS23980.
- Acetoacetyl-CoA + CoA → 2 Acetyl-CoA in the cytosol. 3-ketoacyl-CoA thiolase (EC 2.3.1.9), encoded by ACZ5DL_RS20150 or fadA.
- Acetyl-CoA + Butanoyl-CoA ⇌ 3-Oxohexanoyl-CoA + CoA in the cytosol. Acetyl-CoA C-acyltransferase (butanoyl-CoA) (r) (EC 2.3.1.9), encoded by bktB.
- 3-Oxohexanoyl-CoA + H+ + NADH ⇌ (S)-3-Hydroxyhexanoyl-CoA + NAD+ in the cytosol. 3-hydroxyacyl-CoA dehydrogenase (3-oxohexanoyl-CoA) (EC 1.1.1.35), encoded by fadB or ACZ5DL_RS11835.
- (S)-3-Hydroxyhexanoyl-CoA + NAD+ → 3-Oxohexanoyl-CoA + H+ + NADH in the cytosol. 3-hydroxyacyl-CoA dehydrogenase (3-oxohexanoyl-CoA) (EC 1.1.1.35), encoded by ACZ5DL_RS20155 or fadB or fadB or ACZ5DL_RS23980.
- Acetyl-CoA + Hexanoyl-CoA (n-C6:0CoA) ⇌ 3-Oxooctanoyl-CoA + CoA in the cytosol. Acetyl-CoA C-acyltransferase (hexanoyl-CoA) (r) (EC 2.3.1.9), encoded by bktB.
- 3-Oxooctanoyl-CoA + H+ + NADH ⇌ (S)-3-Hydroxyoctanoyl-CoA + NAD+ in the cytosol. 3-hydroxyacyl-CoA dehydrogenase (3-oxooctanoyl-CoA) (EC 1.1.1.35), encoded by fadB or ACZ5DL_RS11835.
- (S)-3-Hydroxyoctanoyl-CoA + NAD+ → 3-Oxooctanoyl-CoA + H+ + NADH in the cytosol. 3-hydroxyacyl-CoA dehydrogenase (3-oxooctanoyl-CoA) (EC 1.1.1.35), encoded by ACZ5DL_RS20155 or fadB or fadB or ACZ5DL_RS23980.
- Acetyl-CoA + Octanoyl-CoA (n-C8:0CoA) ⇌ 3-Oxodecanoyl-CoA + CoA in the cytosol. Acetyl-CoA C-acyltransferase (octanoyl-CoA) (r) (EC 2.3.1.9), encoded by bktB.
- 3-Oxodecanoyl-CoA + H+ + NADH ⇌ (S)-3-Hydroxydecanoyl-CoA + NAD+ in the cytosol. 3-hydroxyacyl-CoA dehydrogenase (3-oxodecanoyl-CoA) (EC 1.1.1.35), encoded by fadB or ACZ5DL_RS11835.
- (S)-3-Hydroxydecanoyl-CoA ⇌ Trans-Dec-2-enoyl-CoA + H2O in the cytosol. 3-hydroxyacyl-CoA dehydratase (3-hydroxydecanoyl-CoA) (EC 4.2.1.74), encoded by ACZ5DL_RS18650 or fadB or fadB or ACZ5DL_RS17330.
- Decanoyl-CoA (n-C10:0CoA) + FAD ⇌ Trans-Dec-2-enoyl-CoA + FADH2 in the cytosol. Acyl-CoA dehydrogenase (decanoyl-CoA) (EC 1.3.99.3), encoded by ACZ5DL_RS16420 or ACZ5DL_RS15485 or ACZ5DL_RS02020 or ACZ5DL_RS19295.
- (S)-3-Hydroxydecanoyl-CoA + NAD+ → 3-Oxodecanoyl-CoA + H+ + NADH in the cytosol. 3-hydroxyacyl-CoA dehydrogenase (3-oxodecanoyl-CoA) (EC 1.1.1.35), encoded by ACZ5DL_RS20155 or fadB or fadB or ACZ5DL_RS23980.
- Acetyl-CoA + Dodecanoyl-CoA (n-C12:0CoA) ⇌ 3-Oxotetradecanoyl-CoA + CoA in the cytosol. Acetyl-CoA C-acyltransferase (dodecanoyl-CoA) (r) (EC 2.3.1.9), encoded by bktB.
- 3-Oxotetradecanoyl-CoA + H+ + NADH ⇌ (S)-3-Hydroxytetradecanoyl-CoA + NAD+ in the cytosol. 3-hydroxyacyl-CoA dehydrogenase (3-oxotetradecanoyl-CoA) (EC 1.1.1.35), encoded by fadB or ACZ5DL_RS11835.
- (S)-3-Hydroxytetradecanoyl-CoA + NAD+ → 3-Oxotetradecanoyl-CoA + H+ + NADH in the cytosol. 3-hydroxyacyl-CoA dehydrogenase (3-oxotetradecanoyl-CoA) (EC 1.1.1.35), encoded by ACZ5DL_RS20155 or fadB or fadB or ACZ5DL_RS23980.
- Acetyl-CoA + Tetradecanoyl-CoA (n-C14:0CoA) ⇌ 3-Oxohexadecanoyl-CoA + CoA in the cytosol. Acetyl-CoA C-acyltransferase (tetradecanoyl-CoA) (r) (EC 2.3.1.9), encoded by bktB.
- 3-Oxohexadecanoyl-CoA + H+ + NADH ⇌ (S)-3-Hydroxyhexadecanoyl-CoA + NAD+ in the cytosol. 3-hydroxyacyl-CoA dehydrogenase (3-oxohexadecanoyl-CoA) (EC 1.1.1.35), encoded by fadB or ACZ5DL_RS11835.
- (S)-3-Hydroxyhexadecanoyl-CoA + NAD+ → 3-Oxohexadecanoyl-CoA + H+ + NADH in the cytosol. 3-hydroxyacyl-CoA dehydrogenase (3-oxohexadecanoyl-CoA) (EC 1.1.1.35), encoded by ACZ5DL_RS20155 or fadB or fadB or ACZ5DL_RS23980.
- 3-Oxooctadecanoyl-CoA + CoA ⇌ Acetyl-CoA + Palmitoyl-CoA (n-C16:0CoA) in the cytosol. Acetyl-CoA acyltransferase (hexadecanoyl-CoA), (r), encoded by bktB.
- Acetyl-CoA + ATP + Bicarbonate → ADP + H+ + Malonyl-CoA + Phosphate in the cytosol. Acetyl-CoA carboxylase (EC 6.4.1.2), encoded by accC and accB and accD and ACZ5DL_RS05385.
- Acyl carrier protein + Malonyl-CoA ⇌ CoA + Malonyl-[acyl-carrier protein] in the cytosol. Malonyl-CoA-ACP transacylase (EC 2.3.1.86), encoded by fabD or ACZ5DL_RS09880 or (acpP and ACZ5DL_RS09880).
- Acetyl-ACP + H+ + Malonyl-[acyl-carrier protein] → Acyl carrier protein + Acetoacetyl-ACP + CO2 in the cytosol. Beta-ketoacyl-ACP synthase (EC 2.3.1.86), encoded by ACZ5DL_RS21015 or fabB.
- Acyl carrier protein + Acetyl-CoA ⇌ Acetyl-ACP + CoA in the cytosol. Acetyl-CoA ACP transacylase (EC 2.3.1.86), encoded by fabB.
- H+ + Malonyl-[acyl-carrier protein] → Acetyl-ACP + CO2 in the cytosol. Malonyl-ACP decarboxylase (EC 4.1.1.87), encoded by fabB or (ACZ5DL_RS18820 and mdcE).
- 3-Oxododecanoyl-CoA + CoA → Acetyl-CoA + Decanoyl-CoA (n-C10:0CoA) in the cytosol. Acetyl-CoA C-acyltransferase (decanoyl-CoA) (r) (EC 2.3.1.9), encoded by bktB.
- 3-Oxododecanoyl-CoA + H+ + NADH ⇌ (S)-3-Hydroxydodecanoyl-CoA + NAD+ in the cytosol. 3-hydroxyacyl-CoA dehydrogenase (3-oxododecanoyl-CoA) (EC 1.1.1.35), encoded by fadB or ACZ5DL_RS11835.
- (S)-3-Hydroxydodecanoyl-CoA + NAD+ → 3-Oxododecanoyl-CoA + H+ + NADH in the cytosol. 3-hydroxyacyl-CoA dehydrogenase (3-oxododecanoyl-CoA) (EC 1.1.1.35), encoded by ACZ5DL_RS20155 or fadB or fadB or ACZ5DL_RS23980.
- 3-Oxooctadecanoyl-CoA + H+ + NADH ⇌ (S)-3-Hydroxyoctadecanoyl-CoA + NAD+ in the cytosol. 3-hydroxyacyl-CoA dehydrogenase (3-oxooctadecanoyl-CoA), peroxisomal (EC 1.1.1.35), encoded by fadB or ACZ5DL_RS11835.
- (S)-3-Hydroxyoctadecanoyl-CoA + NAD+ → 3-Oxooctadecanoyl-CoA + H+ + NADH in the cytosol. 3-hydroxyacyl-CoA dehydrogenase (3-oxooctadecanoyl-CoA) (EC 1.1.1.35), encoded by fadB or ACZ5DL_RS23980.

Genes: bktB, ACZ5DL_RS15495, ACZ5DL_RS13235, ACZ5DL_RS12590, ACZ5DL_RS24020, accC, accB, accD, ACZ5DL_RS05385, ACZ5DL_RS18665, ACZ5DL_RS16420, ACZ5DL_RS15485, ACZ5DL_RS02020, ACZ5DL_RS19295, fabB, fadB, ACZ5DL_RS23980, ACZ5DL_RS18650, ACZ5DL_RS15500, ACZ5DL_RS17330, ACZ5DL_RS11835, ACZ5DL_RS20155, ACZ5DL_RS21015, ACZ5DL_RS20150, fadA, ACZ5DL_RS18820, mdcE, fabD, ACZ5DL_RS09880, acpP